A KEGG organism pathway
Organism: Pogona vitticeps (central bearded dragon) (Eukaryotes > Animals > Reptiles > Squamata)
Genes are placed on KEGG's reference pathway by orthology. The organism may not use every step.

[Reaction sequence 1]
1. [Protein]-L-serine => (Xyl)1 (Ser)1. UDP-D-xylose + [Protein]-L-serine <=> UDP + G00154 (R05925, EC 2.4.2.26). Catalysed by protein xylosyltransferase: XYLT1 (110083993), XYLT2 (110091236).
2. (Xyl)1 (Ser)1 => (Gal)1 (Xyl)1 (Ser)1. UDP-D-galactose + G00154 <=> UDP + G00155 (R05926, EC 2.4.1.133). Catalysed by xylosylprotein 4-beta-galactosyltransferase: B4GALT7 (110077329).
3. (Gal)1 (Xyl)1 (Ser)1 => (Gal)2 (Xyl)1 (Ser)1. UDP-D-galactose + G00155 <=> UDP + G00156 (R05927, EC 2.4.1.134). Catalysed by galactosylxylosylprotein 3-beta-galactosyltransferase: B3GALT6 (110073136).
4. (Gal)2 (Xyl)1 (Ser)1 => (Gal)2 (GlcA)1 (Xyl)1 (Ser)1. UDP-D-glucuronate + G00156 <=> UDP + G00157 (R05928, EC 2.4.1.135). Catalysed by galactosylgalactosylxylosylprotein 3-beta-glucuronosyltransferase 3: B3GAT3 (110081006).

[Reaction sequence 2]
1. (Gal)2 (GlcA)1 (Xyl)1 (Ser)1 => (Gal)2 (GlcA)1 (GlcNAc)1 (Xyl)1 (Ser)1. UDP-N-acetyl-D-glucosamine + G00157 <=> UDP + G00162 (R05930, EC 2.4.1.223). Catalysed by alpha-1,4-N-acetylglucosaminyltransferase EXTL2: EXTL2 (110076514); alpha-1,4-N-acetylglucosaminyltransferase EXTL3: EXTL3 (110070203).
2. (Gal)2 (GlcA)1 (GlcNAc)1 (Xyl)1 (Ser)1 => (Gal)2 (GlcA)2 (GlcNAc)1 (Xyl)1 (Ser)1. UDP-D-glucuronate + G00162 <=> UDP + G00163 (R05935, EC 2.4.1.225). Catalysed by glucuronyl/N-acetylglucosaminyl transferase EXT1: EXT1 (110076972), EXTL1 (110084159); glucuronyl/N-acetylglucosaminyl transferase EXT2: EXT2 (110081549).
3. (Gal)2 (GlcA)2 (GlcNAc)1 (Xyl)1 (Ser)1 => (Gal)2 (GlcA)2 (GlcNAc)2 (Xyl)1 (Ser)1. UDP-N-acetyl-D-glucosamine + G00163 <=> UDP + G00164 (R05936, EC 2.4.1.224). Catalysed by alpha-1,4-N-acetylglucosaminyltransferase EXTL3: EXTL3.

[Further reactions]
* G00164 + UDP-D-glucuronate <=> G00165 + UDP (R10138, EC 2.4.1.225). Catalysed by glucuronyl/N-acetylglucosaminyl transferase EXT1: EXT1, EXTL1; glucuronyl/N-acetylglucosaminyl transferase EXT2: EXT2.
* G00165 + UDP-N-acetyl-D-glucosamine <=> G13062 + UDP (R10139, EC 2.4.1.224). Catalysed by glucuronyl/N-acetylglucosaminyl transferase EXT1: EXT1, EXTL1; glucuronyl/N-acetylglucosaminyl transferase EXT2: EXT2.

[Other genes on the map]
* 110072143: heparan sulfate glucosamine 3-O-sulfotransferase 1-like [K01024; EC 2.8.2.23]
* 110072807: bifunctional heparan sulfate N-deacetylase/N-sulfotransferase 3 [K02578; EC 3.5.1.-, 2.8.2.8]
* HS6ST3 (110073848): heparan-sulfate 6-O-sulfotransferase 3 [K08103; EC 2.8.2.-]
* 110075060: heparan sulfate glucosamine 3-O-sulfotransferase 3B1-like [K07809; EC 2.8.2.30]
* HS6ST1 (110075833): heparan-sulfate 6-O-sulfotransferase 1 [K02514; EC 2.8.2.-]
* NDST2 (110077771): bifunctional heparan sulfate N-deacetylase/N-sulfotransferase 2 [K02577; EC 3.5.1.-, 2.8.2.8]
* HS2ST1 (110079462): heparan sulfate 2-O-sulfotransferase 1 isoform X1 [K02513; EC 2.8.2.-]
* HS3ST1 (110079727): heparan sulfate glucosamine 3-O-sulfotransferase 1 [K01024; EC 2.8.2.23]
* HS6ST2 (110080165): heparan-sulfate 6-O-sulfotransferase 2 [K08102; EC 2.8.2.-]
* 110083896: bifunctional heparan sulfate N-deacetylase/N-sulfotransferase 4 [K02579; EC 3.5.1.-, 2.8.2.8]
* HS3ST3B1 (110084026): heparan sulfate glucosamine 3-O-sulfotransferase 3B1 [K07809; EC 2.8.2.30]
* HS3ST2 (110085030): heparan sulfate glucosamine 3-O-sulfotransferase 2-like [K07808; EC 2.8.2.29]
* NDST1 (110086087): bifunctional heparan sulfate N-deacetylase/N-sulfotransferase 1 isoform X1 [K02576; EC 3.5.1.-, 2.8.2.8]
* GLCE (110086904): D-glucuronyl C5-epimerase [K01793; EC 5.1.3.17]
* HS3ST5 (110088773): heparan sulfate glucosamine 3-O-sulfotransferase 5 [K08104; EC 2.8.2.23]

[Compounds on the reference map, across all species]
Acetate; 3'-Phosphoadenylyl sulfate; Adenosine 3',5'-bisphosphate; [Protein]-L-serine; (Xyl)1 (Ser)1; (Gal)1 (Xyl)1 (Ser)1; (Gal)2 (Xyl)1 (Ser)1; (Gal)2 (GlcA)1 (Xyl)1 (Ser)1; (Gal)2 (GlcA)1 (GlcNAc)1 (Xyl)1 (Ser)1; (Gal)2 (GlcA)2 (GlcNAc)1 (Xyl)1 (Ser)1; (Gal)2 (GlcA)2 (GlcNAc)2 (Xyl)1 (Ser)1

The pathway described above: Glycosaminoglycan biosynthesis - heparan sulfate / heparin - Pogona vitticeps (central bearded dragon)
KEGG pathway pvt00534
Class: Metabolism > Glycan biosynthesis and metabolism

Heparan sulfate (HS) and heparin (Hep) are glycosaminoglycans with repeating disaccharide units that consist of alternating residues of alpha-D-glucosamine (GlcN) and uronic acid, the latter being either beta-D-glucuronic acid (GlcA) or alpha-L-iduronic acid (IdoA). In these sugar residues, sulfation modification may be performed at various positions. Structural studies show that Hep possesses a higher degree of sulfation than HS. The biosynthesis of HS/Hep occurs with the addition of the first GlcNAc residue by EXTL3 glycosyltransferase after completion of tetrasaccharide linkage region attached to serine residue of a core protein. The chain polymeraization is then catalyzed by EXT1 and EXT2 transferases. As the chain polymerizes, HS/Hep undergoes a series of modification reactions including N-deacetylation, N-sulfation, epimerization, and subsequently O-sulfation. As final products of biosynthesis, HS is present in the form of hepran sulfate proteoglycan (HSPG) whereas Hep exists as a sugar chain without a core protein. The proteoglycan families with HS, as well as CS (chondroitin sulfate), DS (dermatan sulfate), and KS (keratan sulfate), are composed of two main types depending on the subcellular locations: cell membrane and extracellular matrix. HS/Hep has been shown to bind to a variety of molecules, such as growth factors, chemokines, morphogens, and extracellular matrix components.

[Modules complete in this genome]
* Glycosaminoglycan biosynthesis, linkage tetrasaccharide (M00057)
* Glycosaminoglycan biosynthesis, heparan sulfate backbone (M00059)

[Related pathways]
* Glycosaminoglycan degradation
